Organism: Homo sapiens
Evidence: text mining, prediction, high-throughput screens or automatic expansion of pathway diagrams; not curated as such by hand

Text-mined or predicted regulation:
1. TBP (TATA-box-binding protein) induces transcription of [this gene product] [ExTRI; PMID 10672904, 10688640, 10896937, 11134347, 11316804, 11780067, 12192054, 16407318, 23884444, 8058785, 8524864, 8670810, 9203586]
2. TAF1 (Transcription initiation factor TFIID subunit 1) induces transcription of [this gene product] [ExTRI; PMID 10896937, 16407318]
3. FOS (Protein c-Fos) induces transcription of [this gene product] [ExTRI; PMID 1935903]
4. JDP2 (Jun dimerization protein 2) induces transcription of [this gene product] [ExTRI; PMID 11250901]
5. JUN (Transcription factor Jun) induces transcription of [this gene product] [ExTRI, IntAct, DoRothEA confidence D; PMID 11316804]
6. KAT7 (Histone acetyltransferase KAT7) induces transcription of [this gene product] [ExTRI; PMID 16407318]
7. SKIL (Ski-like protein) induces transcription of [this gene product] [ExTRI; PMID 9824161]
8. SP1 (Transcription factor Sp1) induces transcription of [this gene product] [GEREDB; PMID 11112448]
9. TP53 (Cellular tumor antigen p53) induces transcription of [this gene product] [ExTRI, GEREDB, PAZAR, DoRothEA confidence D; PMID 19638426]
10. TP63 (Tumor protein 63) induces transcription of [this gene product] [ExTRI; PMID 24145187]
11. Transcription factors without a cited paper, each regulates transcription of [this gene product]: CTCF, EGR1, ESR1, FOXA1, GATA2, MITF, PRDM14, SOX2, SPI1, STAT1, TFAP2C, VDR [PAZAR, DoRothEA confidence D]; SOX10 [ReMap, DoRothEA confidence D]

Target: IGFBP7
Identifier: Q16270
Protein name: Insulin-like growth factor-binding protein 7